Organism: Sporothrix schenckii ATCC 58251. Proteins placed by automatic annotation (unreviewed entries).

Other members. Genes: HMPREF1624_05479 (U7PSW2)

Pathway: D-xylose degradation (carbohydrate metabolism) in Sporothrix schenckii ATCC 58251.
